Regulon: Sme2.5_00003.1_g00046.1 targets (part 1 of 2)
Species: Solanum melongena
Database: PlantRegMap
Method: promoter scan with the factor's binding motif, no further support

Genes with the motif in their promoter (2076):
Sme2.5_08973.1_g00005.1, Sme2.5_03071.1_g00011.1, Sme2.5_02736.1_g00006.1, Sme2.5_05193.1_g00002.1, Sme2.5_08748.1_g00003.1, Sme2.5_02330.1_g00002.1, Sme2.5_02980.1_g00006.1, Sme2.5_18970.1_g00001.1, Sme2.5_12303.1_g00002.1, Sme2.5_12140.1_g00005.1, Sme2.5_05948.1_g00008.1, Sme2.5_03645.1_g00002.1, Sme2.5_03801.1_g00004.1, Sme2.5_03524.1_g00005.1, Sme2.5_03855.1_g00001.1, Sme2.5_10857.1_g00002.1, Sme2.5_03425.1_g00007.1, Sme2.5_10430.1_g00001.1, Sme2.5_05640.1_g00003.1, Sme2.5_17853.1_g00002.1, Sme2.5_26236.1_g00001.1, Sme2.5_11087.1_g00004.1, Sme2.5_00810.1_g00028.1, Sme2.5_06347.1_g00002.1, Sme2.5_01729.1_g00003.1,
Sme2.5_06599.1_g00002.1, Sme2.5_11359.1_g00004.1, Sme2.5_00777.1_g00014.1, Sme2.5_01727.1_g00001.1, Sme2.5_00984.1_g00011.1, Sme2.5_02946.1_g00003.1, Sme2.5_02363.1_g00002.1, Sme2.5_12894.1_g00001.1, Sme2.5_12621.1_g00001.1, Sme2.5_03455.1_g00003.1, Sme2.5_00123.1_g00013.1, Sme2.5_00154.1_g00009.1, Sme2.5_06927.1_g00006.1, Sme2.5_04909.1_g00002.1, Sme2.5_17460.1_g00001.1, Sme2.5_12245.1_g00002.1, Sme2.5_02472.1_g00006.1, Sme2.5_03157.1_g00005.1, Sme2.5_07484.1_g00006.1, Sme2.5_11932.1_g00003.1, Sme2.5_11703.1_g00002.1, Sme2.5_01009.1_g00008.1, Sme2.5_03772.1_g00008.1, Sme2.5_02433.1_g00011.1, Sme2.5_03159.1_g00006.1,
Sme2.5_15943.1_g00001.1, Sme2.5_04370.1_g00002.1, Sme2.5_24311.1_g00001.1, Sme2.5_02726.1_g00007.1, Sme2.5_30929.1_g00001.1, Sme2.5_28193.1_g00001.1, Sme2.5_01402.1_g00001.1, Sme2.5_04483.1_g00002.1, Sme2.5_03689.1_g00003.1, Sme2.5_09785.1_g00003.1, Sme2.5_03501.1_g00003.1, Sme2.5_02536.1_g00013.1, Sme2.5_11768.1_g00001.1, Sme2.5_06365.1_g00002.1, Sme2.5_05733.1_g00005.1, Sme2.5_15801.1_g00001.1, Sme2.5_15076.1_g00001.1, Sme2.5_11037.1_g00001.1, Sme2.5_08343.1_g00003.1, Sme2.5_06583.1_g00001.1, Sme2.5_02334.1_g00004.1, Sme2.5_05759.1_g00003.1, Sme2.5_00088.1_g00012.1, Sme2.5_03191.1_g00003.1, Sme2.5_01363.1_g00005.1,
Sme2.5_00834.1_g00006.1, Sme2.5_00299.1_g00016.1, Sme2.5_02221.1_g00007.1, Sme2.5_02762.1_g00002.1, Sme2.5_00396.1_g00006.1, Sme2.5_03768.1_g00005.1, Sme2.5_00928.1_g00017.1, Sme2.5_00419.1_g00006.1, Sme2.5_00786.1_g00002.1, Sme2.5_00583.1_g00001.1, Sme2.5_18267.1_g00002.1, Sme2.5_17429.1_g00001.1, Sme2.5_00339.1_g00001.1, Sme2.5_21422.1_g00001.1, Sme2.5_04405.1_g00004.1, Sme2.5_00507.1_g00008.1, Sme2.5_02533.1_g00004.1, Sme2.5_12868.1_g00002.1, Sme2.5_06507.1_g00005.1, Sme2.5_04083.1_g00002.1, Sme2.5_10510.1_g00003.1, Sme2.5_05019.1_g00002.1, Sme2.5_14399.1_g00002.1, Sme2.5_29132.1_g00002.1, Sme2.5_03136.1_g00002.1,
Sme2.5_00496.1_g00010.1, Sme2.5_03798.1_g00002.1, Sme2.5_00022.1_g00022.1, Sme2.5_04484.1_g00001.1, Sme2.5_00733.1_g00008.1, Sme2.5_00835.1_g00005.1, Sme2.5_02102.1_g00004.1, Sme2.5_03738.1_g00001.1, Sme2.5_03432.1_g00007.1, Sme2.5_03222.1_g00002.1, Sme2.5_17471.1_g00001.1, Sme2.5_29957.1_g00001.1, Sme2.5_01196.1_g00009.1, Sme2.5_07677.1_g00006.1, Sme2.5_05962.1_g00002.1, Sme2.5_13946.1_g00002.1, Sme2.5_04084.1_g00006.1, Sme2.5_00250.1_g00013.1, Sme2.5_01291.1_g00004.1, Sme2.5_04867.1_g00004.1, Sme2.5_02062.1_g00004.1, Sme2.5_00168.1_g00015.1, Sme2.5_03967.1_g00005.1, Sme2.5_03931.1_g00004.1, Sme2.5_02079.1_g00010.1,
Sme2.5_02457.1_g00002.1, Sme2.5_03882.1_g00003.1, Sme2.5_04965.1_g00005.1, Sme2.5_09820.1_g00002.1, Sme2.5_03084.1_g00002.1, Sme2.5_15058.1_g00001.1, Sme2.5_01465.1_g00003.1, Sme2.5_08607.1_g00001.1, Sme2.5_09319.1_g00001.1, Sme2.5_00132.1_g00011.1, Sme2.5_00112.1_g00021.1, Sme2.5_03159.1_g00004.1, Sme2.5_09942.1_g00001.1, Sme2.5_01821.1_g00005.1, Sme2.5_00846.1_g00008.1, Sme2.5_03277.1_g00005.1, Sme2.5_01023.1_g00007.1, Sme2.5_11221.1_g00002.1, Sme2.5_01872.1_g00004.1, Sme2.5_02156.1_g00005.1, Sme2.5_13987.1_g00006.1, Sme2.5_18497.1_g00001.1, Sme2.5_00261.1_g00013.1, Sme2.5_04201.1_g00002.1, Sme2.5_16640.1_g00002.1,
Sme2.5_30700.1_g00001.1, Sme2.5_05114.1_g00001.1, Sme2.5_15076.1_g00002.1, Sme2.5_00325.1_g00004.1, Sme2.5_03133.1_g00005.1, Sme2.5_03462.1_g00002.1, Sme2.5_01364.1_g00001.1, Sme2.5_18889.1_g00001.1, Sme2.5_00115.1_g00004.1, Sme2.5_00834.1_g00010.1, Sme2.5_00054.1_g00005.1, Sme2.5_07100.1_g00005.1, Sme2.5_01233.1_g00013.1, Sme2.5_01341.1_g00003.1, Sme2.5_00584.1_g00012.1, Sme2.5_06480.1_g00003.1, Sme2.5_16897.1_g00001.1, Sme2.5_00420.1_g00012.1, Sme2.5_17092.1_g00002.1, Sme2.5_00525.1_g00007.1, Sme2.5_00541.1_g00009.1, Sme2.5_00886.1_g00006.1, Sme2.5_00173.1_g00011.1, Sme2.5_00414.1_g00006.1, Sme2.5_10936.1_g00001.1,
Sme2.5_10386.1_g00004.1, Sme2.5_12100.1_g00001.1, Sme2.5_21994.1_g00003.1, Sme2.5_23958.1_g00001.1, Sme2.5_02730.1_g00003.1, Sme2.5_01561.1_g00010.1, Sme2.5_01491.1_g00003.1, Sme2.5_12851.1_g00001.1, Sme2.5_16156.1_g00001.1, Sme2.5_05885.1_g00004.1, Sme2.5_02734.1_g00001.1, Sme2.5_08952.1_g00002.1, Sme2.5_03996.1_g00006.1, Sme2.5_05711.1_g00002.1, Sme2.5_00653.1_g00019.1, Sme2.5_11335.1_g00001.1, Sme2.5_25220.1_g00001.1, Sme2.5_02415.1_g00002.1, Sme2.5_05262.1_g00006.1, Sme2.5_02876.1_g00008.1, Sme2.5_12031.1_g00004.1, Sme2.5_06433.1_g00007.1, Sme2.5_02093.1_g00005.1, Sme2.5_05419.1_g00001.1, Sme2.5_00108.1_g00015.1,
Sme2.5_07024.1_g00003.1, Sme2.5_02136.1_g00006.1, Sme2.5_00216.1_g00017.1, Sme2.5_06715.1_g00003.1, Sme2.5_01582.1_g00005.1, Sme2.5_01057.1_g00010.1, Sme2.5_09733.1_g00001.1, Sme2.5_10312.1_g00002.1, Sme2.5_22153.1_g00001.1, Sme2.5_00788.1_g00002.1, Sme2.5_01625.1_g00006.1, Sme2.5_04097.1_g00001.1, Sme2.5_01595.1_g00002.1, Sme2.5_00383.1_g00007.1, Sme2.5_01050.1_g00003.1, Sme2.5_10393.1_g00004.1, Sme2.5_02969.1_g00004.1, Sme2.5_01130.1_g00013.1, Sme2.5_00057.1_g00013.1, Sme2.5_06897.1_g00004.1, Sme2.5_00928.1_g00018.1, Sme2.5_23466.1_g00001.1, Sme2.5_04759.1_g00002.1, Sme2.5_00107.1_g00006.1, Sme2.5_00171.1_g00006.1,
Sme2.5_04515.1_g00001.1, Sme2.5_00782.1_g00007.1, Sme2.5_00213.1_g00001.1, Sme2.5_00125.1_g00018.1, Sme2.5_08838.1_g00001.1, Sme2.5_00013.1_g00033.1, Sme2.5_01417.1_g00009.1, Sme2.5_00204.1_g00001.1, Sme2.5_06681.1_g00003.1, Sme2.5_03412.1_g00002.1, Sme2.5_02845.1_g00014.1, Sme2.5_03271.1_g00002.1, Sme2.5_00450.1_g00010.1, Sme2.5_00157.1_g00001.1, Sme2.5_00563.1_g00020.1, Sme2.5_04270.1_g00008.1, Sme2.5_07751.1_g00002.1, Sme2.5_02771.1_g00009.1, Sme2.5_01326.1_g00005.1, Sme2.5_10331.1_g00001.1, Sme2.5_02446.1_g00009.1, Sme2.5_02680.1_g00004.1, Sme2.5_05594.1_g00002.1, Sme2.5_00248.1_g00021.1, Sme2.5_08564.1_g00001.1,
Sme2.5_20706.1_g00001.1, Sme2.5_00100.1_g00018.1, Sme2.5_18338.1_g00004.1, Sme2.5_00059.1_g00016.1, Sme2.5_07892.1_g00006.1, Sme2.5_01234.1_g00006.1, Sme2.5_00835.1_g00007.1, Sme2.5_02418.1_g00014.1, Sme2.5_00286.1_g00024.1, Sme2.5_02229.1_g00008.1, Sme2.5_10460.1_g00003.1, Sme2.5_08945.1_g00003.1, Sme2.5_03265.1_g00004.1, Sme2.5_05951.1_g00004.1, Sme2.5_18967.1_g00001.1, Sme2.5_25537.1_g00001.1, Sme2.5_00311.1_g00002.1, Sme2.5_00187.1_g00001.1, Sme2.5_01216.1_g00017.1, Sme2.5_01481.1_g00006.1, Sme2.5_00171.1_g00011.1, Sme2.5_05710.1_g00003.1, Sme2.5_00474.1_g00004.1, Sme2.5_22369.1_g00001.1, Sme2.5_17957.1_g00001.1,
Sme2.5_04146.1_g00005.1, Sme2.5_10639.1_g00003.1, Sme2.5_10207.1_g00001.1, Sme2.5_03139.1_g00001.1, Sme2.5_05376.1_g00002.1, Sme2.5_05161.1_g00007.1, Sme2.5_02284.1_g00005.1, Sme2.5_00007.1_g00017.1, Sme2.5_03265.1_g00001.1, Sme2.5_00267.1_g00015.1, Sme2.5_04292.1_g00005.1, Sme2.5_07410.1_g00002.1, Sme2.5_03362.1_g00003.1, Sme2.5_01772.1_g00004.1, Sme2.5_02834.1_g00003.1, Sme2.5_01439.1_g00005.1, Sme2.5_01056.1_g00002.1, Sme2.5_04171.1_g00005.1, Sme2.5_02567.1_g00007.1, Sme2.5_07185.1_g00001.1, Sme2.5_13041.1_g00002.1, Sme2.5_00334.1_g00004.1, Sme2.5_08153.1_g00004.1, Sme2.5_00657.1_g00008.1, Sme2.5_02666.1_g00004.1,
Sme2.5_07332.1_g00003.1, Sme2.5_02745.1_g00001.1, Sme2.5_19540.1_g00001.1, Sme2.5_00023.1_g00025.1, Sme2.5_05344.1_g00004.1, Sme2.5_00480.1_g00012.1, Sme2.5_01705.1_g00002.1, Sme2.5_29938.1_g00001.1, Sme2.5_11857.1_g00001.1, Sme2.5_07009.1_g00002.1, Sme2.5_00753.1_g00011.1, Sme2.5_11603.1_g00002.1, Sme2.5_01326.1_g00001.1, Sme2.5_00286.1_g00015.1, Sme2.5_00402.1_g00001.1, Sme2.5_01560.1_g00007.1, Sme2.5_05146.1_g00002.1, Sme2.5_01023.1_g00006.1, Sme2.5_10300.1_g00001.1, Sme2.5_14210.1_g00002.1, Sme2.5_00457.1_g00009.1, Sme2.5_00183.1_g00007.1, Sme2.5_16735.1_g00001.1, Sme2.5_01542.1_g00001.1, Sme2.5_05178.1_g00003.1,
Sme2.5_22691.1_g00003.1, Sme2.5_04541.1_g00004.1, Sme2.5_00504.1_g00001.1, Sme2.5_06466.1_g00002.1, Sme2.5_12314.1_g00001.1, Sme2.5_00542.1_g00003.1, Sme2.5_04959.1_g00004.1, Sme2.5_00162.1_g00005.1, Sme2.5_01917.1_g00001.1, Sme2.5_04153.1_g00001.1, Sme2.5_02758.1_g00011.1, Sme2.5_00413.1_g00003.1, Sme2.5_10903.1_g00003.1, Sme2.5_09192.1_g00001.1, Sme2.5_19187.1_g00001.1, Sme2.5_09531.1_g00001.1, Sme2.5_01129.1_g00003.1, Sme2.5_09954.1_g00002.1, Sme2.5_03520.1_g00002.1, Sme2.5_13421.1_g00001.1, Sme2.5_00426.1_g00008.1, Sme2.5_23009.1_g00001.1, Sme2.5_00234.1_g00004.1, Sme2.5_01648.1_g00003.1, Sme2.5_00585.1_g00004.1,
Sme2.5_02589.1_g00003.1, Sme2.5_12588.1_g00001.1, Sme2.5_17749.1_g00006.1, Sme2.5_00301.1_g00008.1, Sme2.5_01380.1_g00004.1, Sme2.5_04472.1_g00003.1, Sme2.5_17897.1_g00001.1, Sme2.5_12310.1_g00001.1, Sme2.5_01148.1_g00001.1, Sme2.5_03722.1_g00009.1, Sme2.5_00280.1_g00015.1, Sme2.5_00929.1_g00002.1, Sme2.5_11197.1_g00001.1, Sme2.5_01469.1_g00005.1, Sme2.5_11008.1_g00001.1, Sme2.5_10623.1_g00001.1, Sme2.5_25319.1_g00001.1, Sme2.5_00077.1_g00007.1, Sme2.5_01569.1_g00002.1, Sme2.5_09146.1_g00004.1, Sme2.5_05821.1_g00001.1, Sme2.5_03178.1_g00002.1, Sme2.5_06536.1_g00001.1, Sme2.5_01025.1_g00009.1, Sme2.5_06645.1_g00001.1,
Sme2.5_05927.1_g00002.1, Sme2.5_00062.1_g00015.1, Sme2.5_00559.1_g00002.1, Sme2.5_02310.1_g00001.1, Sme2.5_02787.1_g00001.1, Sme2.5_06707.1_g00003.1, Sme2.5_00001.1_g00030.1, Sme2.5_02398.1_g00009.1, Sme2.5_06588.1_g00002.1, Sme2.5_11077.1_g00002.1, Sme2.5_00041.1_g00030.1, Sme2.5_00431.1_g00005.1, Sme2.5_01143.1_g00008.1, Sme2.5_04530.1_g00004.1, Sme2.5_00085.1_g00041.1, Sme2.5_02151.1_g00001.1, Sme2.5_09019.1_g00004.1, Sme2.5_11155.1_g00005.1, Sme2.5_10393.1_g00003.1, Sme2.5_00870.1_g00012.1, Sme2.5_16559.1_g00001.1, Sme2.5_03004.1_g00002.1, Sme2.5_11854.1_g00001.1, Sme2.5_02724.1_g00004.1, Sme2.5_02058.1_g00005.1,
Sme2.5_00468.1_g00022.1, Sme2.5_02642.1_g00007.1, Sme2.5_18080.1_g00001.1, Sme2.5_01080.1_g00003.1, Sme2.5_02308.1_g00008.1, Sme2.5_01328.1_g00009.1, Sme2.5_01503.1_g00001.1, Sme2.5_04732.1_g00004.1, Sme2.5_10927.1_g00004.1, Sme2.5_01723.1_g00007.1, Sme2.5_00293.1_g00003.1, Sme2.5_17749.1_g00003.1, Sme2.5_18578.1_g00001.1, Sme2.5_04974.1_g00002.1, Sme2.5_02876.1_g00009.1, Sme2.5_02148.1_g00004.1, Sme2.5_01301.1_g00007.1, Sme2.5_09427.1_g00002.1, Sme2.5_00099.1_g00008.1, Sme2.5_03367.1_g00001.1, Sme2.5_00700.1_g00011.1, Sme2.5_00113.1_g00006.1, Sme2.5_13504.1_g00002.1, Sme2.5_00100.1_g00008.1, Sme2.5_23511.1_g00001.1,
Sme2.5_00687.1_g00020.1, Sme2.5_07677.1_g00008.1, Sme2.5_03955.1_g00001.1, Sme2.5_03242.1_g00011.1, Sme2.5_05735.1_g00005.1, Sme2.5_00142.1_g00007.1, Sme2.5_08219.1_g00003.1, Sme2.5_03924.1_g00001.1, Sme2.5_00450.1_g00016.1, Sme2.5_14674.1_g00001.1, Sme2.5_04733.1_g00004.1, Sme2.5_11856.1_g00002.1, Sme2.5_03877.1_g00004.1, Sme2.5_12086.1_g00001.1, Sme2.5_03755.1_g00006.1, Sme2.5_08253.1_g00003.1, Sme2.5_05669.1_g00001.1, Sme2.5_00054.1_g00023.1, Sme2.5_00785.1_g00005.1, Sme2.5_19099.1_g00003.1, Sme2.5_00309.1_g00013.1, Sme2.5_00100.1_g00017.1, Sme2.5_01198.1_g00005.1, Sme2.5_02913.1_g00004.1, Sme2.5_19095.1_g00001.1,
Sme2.5_02402.1_g00001.1, Sme2.5_06893.1_g00003.1, Sme2.5_10917.1_g00002.1, Sme2.5_00269.1_g00010.1, Sme2.5_03100.1_g00001.1, Sme2.5_07523.1_g00002.1, Sme2.5_06633.1_g00004.1, Sme2.5_05598.1_g00003.1, Sme2.5_12874.1_g00001.1, Sme2.5_00492.1_g00009.1, Sme2.5_02948.1_g00007.1, Sme2.5_01037.1_g00003.1, Sme2.5_02745.1_g00006.1, Sme2.5_00215.1_g00001.1, Sme2.5_00374.1_g00013.1, Sme2.5_00285.1_g00004.1, Sme2.5_24527.1_g00001.1, Sme2.5_03157.1_g00006.1, Sme2.5_03412.1_g00003.1, Sme2.5_00837.1_g00007.1, Sme2.5_00081.1_g00012.1, Sme2.5_18940.1_g00002.1, Sme2.5_20464.1_g00001.1, Sme2.5_11474.1_g00002.1, Sme2.5_04450.1_g00001.1,
Sme2.5_02342.1_g00007.1, Sme2.5_01898.1_g00005.1, Sme2.5_29450.1_g00001.1, Sme2.5_04446.1_g00002.1, Sme2.5_01040.1_g00010.1, Sme2.5_07658.1_g00001.1, Sme2.5_27518.1_g00001.1, Sme2.5_04736.1_g00003.1, Sme2.5_00104.1_g00001.1, Sme2.5_09194.1_g00001.1, Sme2.5_00646.1_g00002.1, Sme2.5_00514.1_g00003.1, Sme2.5_04933.1_g00004.1, Sme2.5_01105.1_g00009.1, Sme2.5_00492.1_g00007.1, Sme2.5_09567.1_g00001.1, Sme2.5_06433.1_g00004.1, Sme2.5_01862.1_g00007.1, Sme2.5_02556.1_g00002.1, Sme2.5_08719.1_g00001.1, Sme2.5_01237.1_g00001.1, Sme2.5_01901.1_g00005.1, Sme2.5_02006.1_g00008.1, Sme2.5_00468.1_g00027.1, Sme2.5_00720.1_g00003.1,
Sme2.5_03359.1_g00004.1, Sme2.5_01725.1_g00010.1, Sme2.5_04558.1_g00001.1, Sme2.5_05089.1_g00006.1, Sme2.5_12391.1_g00001.1, Sme2.5_06150.1_g00001.1, Sme2.5_00183.1_g00016.1, Sme2.5_03685.1_g00009.1, Sme2.5_11276.1_g00001.1, Sme2.5_03497.1_g00007.1, Sme2.5_01090.1_g00001.1, Sme2.5_02267.1_g00001.1, Sme2.5_00423.1_g00018.1, Sme2.5_02398.1_g00011.1, Sme2.5_02548.1_g00003.1, Sme2.5_00435.1_g00006.1, Sme2.5_14767.1_g00001.1, Sme2.5_06284.1_g00002.1, Sme2.5_08532.1_g00001.1, Sme2.5_13743.1_g00001.1, Sme2.5_24195.1_g00001.1, Sme2.5_05785.1_g00003.1, Sme2.5_00323.1_g00003.1, Sme2.5_01233.1_g00002.1, Sme2.5_00018.1_g00004.1,
Sme2.5_32954.1_g00001.1, Sme2.5_33147.1_g00001.1, Sme2.5_04759.1_g00011.1, Sme2.5_08262.1_g00001.1, Sme2.5_11732.1_g00001.1, Sme2.5_21048.1_g00001.1, Sme2.5_02487.1_g00001.1, Sme2.5_00153.1_g00006.1, Sme2.5_01620.1_g00002.1, Sme2.5_00191.1_g00013.1, Sme2.5_25516.1_g00001.1, Sme2.5_02391.1_g00003.1, Sme2.5_03677.1_g00007.1, Sme2.5_13833.1_g00004.1, Sme2.5_28578.1_g00001.1, Sme2.5_02730.1_g00004.1, Sme2.5_03468.1_g00007.1, Sme2.5_03258.1_g00003.1, Sme2.5_14301.1_g00001.1, Sme2.5_07384.1_g00001.1, Sme2.5_16362.1_g00001.1, Sme2.5_15991.1_g00001.1, Sme2.5_03680.1_g00002.1, Sme2.5_02330.1_g00010.1, Sme2.5_05344.1_g00005.1,
Sme2.5_02233.1_g00011.1, Sme2.5_13252.1_g00002.1, Sme2.5_05782.1_g00004.1, Sme2.5_15278.1_g00002.1, Sme2.5_02995.1_g00004.1, Sme2.5_03003.1_g00006.1, Sme2.5_02295.1_g00002.1, Sme2.5_00581.1_g00004.1, Sme2.5_13578.1_g00001.1, Sme2.5_00038.1_g00013.1, Sme2.5_01024.1_g00005.1, Sme2.5_03406.1_g00006.1, Sme2.5_00249.1_g00011.1, Sme2.5_00100.1_g00016.1, Sme2.5_02903.1_g00003.1, Sme2.5_06112.1_g00001.1, Sme2.5_00182.1_g00029.1, Sme2.5_19952.1_g00002.1, Sme2.5_12384.1_g00004.1, Sme2.5_00999.1_g00013.1, Sme2.5_00330.1_g00013.1, Sme2.5_03222.1_g00001.1, Sme2.5_09168.1_g00002.1, Sme2.5_02290.1_g00003.1, Sme2.5_03157.1_g00009.1,
Sme2.5_16833.1_g00001.1, Sme2.5_05185.1_g00004.1, Sme2.5_05937.1_g00001.1, Sme2.5_05937.1_g00004.1, Sme2.5_11421.1_g00002.1, Sme2.5_03493.1_g00007.1, Sme2.5_01098.1_g00009.1, Sme2.5_28045.1_g00001.1, Sme2.5_00171.1_g00010.1, Sme2.5_03768.1_g00006.1, Sme2.5_01660.1_g00003.1, Sme2.5_02761.1_g00004.1, Sme2.5_00173.1_g00015.1, Sme2.5_08360.1_g00003.1, Sme2.5_05161.1_g00001.1, Sme2.5_24840.1_g00001.1, Sme2.5_00429.1_g00010.1, Sme2.5_00104.1_g00007.1, Sme2.5_08510.1_g00004.1, Sme2.5_19099.1_g00001.1, Sme2.5_03229.1_g00007.1, Sme2.5_14676.1_g00003.1, Sme2.5_02762.1_g00003.1, Sme2.5_00015.1_g00022.1, Sme2.5_07259.1_g00004.1,
Sme2.5_00139.1_g00011.1, Sme2.5_01091.1_g00013.1, Sme2.5_00433.1_g00015.1, Sme2.5_05875.1_g00002.1, Sme2.5_07057.1_g00004.1, Sme2.5_00794.1_g00002.1, Sme2.5_03426.1_g00008.1, Sme2.5_19996.1_g00002.1, Sme2.5_00557.1_g00006.1, Sme2.5_02106.1_g00012.1, Sme2.5_01565.1_g00004.1, Sme2.5_22045.1_g00002.1, Sme2.5_05946.1_g00003.1, Sme2.5_03463.1_g00013.1, Sme2.5_14675.1_g00001.1, Sme2.5_00551.1_g00002.1, Sme2.5_01423.1_g00006.1, Sme2.5_00792.1_g00006.1, Sme2.5_06802.1_g00002.1, Sme2.5_02409.1_g00001.1, Sme2.5_02654.1_g00002.1, Sme2.5_00675.1_g00005.1, Sme2.5_00029.1_g00020.1, Sme2.5_01544.1_g00005.1, Sme2.5_03935.1_g00004.1,
Sme2.5_01571.1_g00003.1, Sme2.5_03694.1_g00005.1, Sme2.5_06571.1_g00001.1, Sme2.5_14590.1_g00001.1, Sme2.5_11065.1_g00002.1, Sme2.5_03239.1_g00006.1, Sme2.5_01044.1_g00004.1, Sme2.5_14004.1_g00001.1, Sme2.5_00758.1_g00003.1, Sme2.5_02458.1_g00003.1, Sme2.5_01689.1_g00006.1, Sme2.5_03157.1_g00007.1, Sme2.5_00862.1_g00011.1, Sme2.5_07643.1_g00003.1, Sme2.5_03351.1_g00002.1, Sme2.5_00478.1_g00009.1, Sme2.5_10841.1_g00001.1, Sme2.5_08196.1_g00003.1, Sme2.5_04759.1_g00003.1, Sme2.5_02944.1_g00002.1, Sme2.5_09023.1_g00002.1, Sme2.5_00588.1_g00012.1, Sme2.5_24586.1_g00001.1, Sme2.5_14746.1_g00002.1, Sme2.5_02542.1_g00006.1,
Sme2.5_12683.1_g00001.1, Sme2.5_03051.1_g00003.1, Sme2.5_14804.1_g00007.1, Sme2.5_00562.1_g00008.1, Sme2.5_00208.1_g00015.1, Sme2.5_02150.1_g00006.1, Sme2.5_09455.1_g00002.1, Sme2.5_00006.1_g00031.1, Sme2.5_00662.1_g00003.1, Sme2.5_05315.1_g00002.1, Sme2.5_08945.1_g00004.1, Sme2.5_00058.1_g00022.1, Sme2.5_00157.1_g00002.1, Sme2.5_03083.1_g00001.1, Sme2.5_00293.1_g00006.1, Sme2.5_02759.1_g00005.1, Sme2.5_00006.1_g00032.1, Sme2.5_05592.1_g00004.1, Sme2.5_01755.1_g00006.1, Sme2.5_02824.1_g00004.1, Sme2.5_09358.1_g00003.1, Sme2.5_10198.1_g00001.1, Sme2.5_04181.1_g00004.1, Sme2.5_03248.1_g00003.1, Sme2.5_01230.1_g00006.1,
Sme2.5_10541.1_g00001.1, Sme2.5_08364.1_g00003.1, Sme2.5_02333.1_g00002.1, Sme2.5_05293.1_g00002.1, Sme2.5_08106.1_g00009.1, Sme2.5_00742.1_g00002.1, Sme2.5_01824.1_g00011.1, Sme2.5_00183.1_g00015.1, Sme2.5_17057.1_g00001.1, Sme2.5_00110.1_g00008.1, Sme2.5_13498.1_g00001.1, Sme2.5_02098.1_g00008.1, Sme2.5_00672.1_g00002.1, Sme2.5_05733.1_g00007.1, Sme2.5_00691.1_g00004.1, Sme2.5_01690.1_g00003.1, Sme2.5_03576.1_g00007.1, Sme2.5_03053.1_g00006.1, Sme2.5_25501.1_g00001.1, Sme2.5_02678.1_g00003.1, Sme2.5_01523.1_g00010.1, Sme2.5_06968.1_g00004.1, Sme2.5_12525.1_g00002.1, Sme2.5_22817.1_g00001.1, Sme2.5_03561.1_g00010.1,
Sme2.5_07712.1_g00002.1, Sme2.5_01617.1_g00001.1, Sme2.5_10541.1_g00002.1, Sme2.5_11390.1_g00002.1, Sme2.5_00631.1_g00003.1, Sme2.5_01218.1_g00007.1, Sme2.5_06480.1_g00004.1, Sme2.5_06668.1_g00002.1, Sme2.5_04794.1_g00004.1, Sme2.5_06331.1_g00001.1, Sme2.5_26846.1_g00001.1, Sme2.5_00006.1_g00025.1, Sme2.5_01530.1_g00010.1, Sme2.5_00589.1_g00012.1, Sme2.5_01499.1_g00003.1, Sme2.5_06385.1_g00006.1, Sme2.5_01723.1_g00010.1, Sme2.5_07505.1_g00001.1, Sme2.5_00770.1_g00007.1, Sme2.5_01056.1_g00009.1, Sme2.5_00010.1_g00031.1, Sme2.5_00529.1_g00003.1, Sme2.5_17749.1_g00001.1, Sme2.5_08851.1_g00001.1, Sme2.5_01820.1_g00006.1,
Sme2.5_06779.1_g00002.1, Sme2.5_00388.1_g00011.1, Sme2.5_00125.1_g00007.1, Sme2.5_14486.1_g00001.1, Sme2.5_03189.1_g00005.1, Sme2.5_02720.1_g00003.1, Sme2.5_12866.1_g00001.1, Sme2.5_04350.1_g00007.1, Sme2.5_08430.1_g00004.1, Sme2.5_01666.1_g00001.1, Sme2.5_00984.1_g00010.1, Sme2.5_00295.1_g00004.1, Sme2.5_00626.1_g00009.1, Sme2.5_02678.1_g00002.1, Sme2.5_00269.1_g00012.1, Sme2.5_03950.1_g00009.1, Sme2.5_00850.1_g00010.1, Sme2.5_00776.1_g00012.1, Sme2.5_01357.1_g00008.1, Sme2.5_10525.1_g00004.1, Sme2.5_00287.1_g00009.1, Sme2.5_20838.1_g00001.1, Sme2.5_19936.1_g00001.1, Sme2.5_00514.1_g00018.1, Sme2.5_00842.1_g00001.1,
Sme2.5_02480.1_g00002.1, Sme2.5_03463.1_g00004.1, Sme2.5_02521.1_g00004.1, Sme2.5_11583.1_g00001.1, Sme2.5_04544.1_g00003.1, Sme2.5_07427.1_g00002.1, Sme2.5_07981.1_g00005.1, Sme2.5_16310.1_g00001.1, Sme2.5_00229.1_g00014.1, Sme2.5_32029.1_g00001.1, Sme2.5_08973.1_g00004.1, Sme2.5_04757.1_g00002.1, Sme2.5_15865.1_g00001.1, Sme2.5_07038.1_g00001.1, Sme2.5_01916.1_g00003.1, Sme2.5_06508.1_g00001.1, Sme2.5_01380.1_g00001.1, Sme2.5_02856.1_g00004.1, Sme2.5_03333.1_g00009.1, Sme2.5_01339.1_g00003.1, Sme2.5_07699.1_g00002.1, Sme2.5_05824.1_g00001.1, Sme2.5_01053.1_g00002.1, Sme2.5_00603.1_g00021.1, Sme2.5_05937.1_g00002.1,
Sme2.5_00726.1_g00011.1, Sme2.5_02662.1_g00002.1, Sme2.5_06154.1_g00002.1, Sme2.5_09253.1_g00003.1, Sme2.5_10248.1_g00003.1, Sme2.5_06282.1_g00002.1, Sme2.5_02450.1_g00002.1, Sme2.5_02720.1_g00005.1, Sme2.5_02551.1_g00002.1, Sme2.5_01930.1_g00008.1, Sme2.5_02389.1_g00007.1, Sme2.5_07741.1_g00004.1, Sme2.5_02736.1_g00004.1, Sme2.5_06538.1_g00003.1, Sme2.5_09772.1_g00002.1, Sme2.5_14361.1_g00005.1, Sme2.5_12450.1_g00001.1, Sme2.5_25268.1_g00001.1, Sme2.5_25594.1_g00001.1, Sme2.5_07677.1_g00001.1, Sme2.5_00176.1_g00016.1, Sme2.5_23859.1_g00001.1, Sme2.5_04359.1_g00005.1, Sme2.5_00075.1_g00002.1, Sme2.5_04581.1_g00009.1,
Sme2.5_12245.1_g00001.1, Sme2.5_05735.1_g00004.1, Sme2.5_00499.1_g00021.1, Sme2.5_14674.1_g00002.1, Sme2.5_11740.1_g00003.1, Sme2.5_12324.1_g00004.1, Sme2.5_02117.1_g00008.1, Sme2.5_05072.1_g00004.1, Sme2.5_03460.1_g00004.1, Sme2.5_08952.1_g00003.1, Sme2.5_02609.1_g00005.1, Sme2.5_03569.1_g00004.1, Sme2.5_04218.1_g00006.1, Sme2.5_14028.1_g00001.1, Sme2.5_07803.1_g00002.1, Sme2.5_07226.1_g00002.1, Sme2.5_07755.1_g00001.1, Sme2.5_00449.1_g00010.1, Sme2.5_07802.1_g00001.1, Sme2.5_00632.1_g00006.1, Sme2.5_27641.1_g00002.1, Sme2.5_00388.1_g00017.1, Sme2.5_20949.1_g00001.1, Sme2.5_23183.1_g00001.1, Sme2.5_03304.1_g00001.1,
Sme2.5_08599.1_g00001.1, Sme2.5_03381.1_g00003.1, Sme2.5_08000.1_g00003.1, Sme2.5_04453.1_g00004.1, Sme2.5_15858.1_g00001.1, Sme2.5_03557.1_g00001.1, Sme2.5_01597.1_g00006.1, Sme2.5_03898.1_g00001.1, Sme2.5_04084.1_g00005.1, Sme2.5_03660.1_g00001.1, Sme2.5_18190.1_g00001.1, Sme2.5_02455.1_g00001.1, Sme2.5_00986.1_g00006.1, Sme2.5_01613.1_g00005.1, Sme2.5_00675.1_g00014.1, Sme2.5_00190.1_g00015.1, Sme2.5_17471.1_g00002.1, Sme2.5_02377.1_g00010.1, Sme2.5_03169.1_g00004.1, Sme2.5_09222.1_g00005.1, Sme2.5_01435.1_g00003.1, Sme2.5_14953.1_g00004.1, Sme2.5_03843.1_g00006.1, Sme2.5_02456.1_g00010.1, Sme2.5_08858.1_g00002.1,
Sme2.5_05759.1_g00004.1, Sme2.5_17932.1_g00001.1, Sme2.5_00676.1_g00011.1, Sme2.5_02423.1_g00005.1, Sme2.5_04815.1_g00005.1, Sme2.5_12046.1_g00003.1, Sme2.5_00984.1_g00008.1, Sme2.5_01600.1_g00002.1, Sme2.5_16150.1_g00004.1, Sme2.5_10959.1_g00002.1, Sme2.5_09497.1_g00006.1, Sme2.5_00141.1_g00007.1, Sme2.5_09146.1_g00003.1, Sme2.5_10067.1_g00003.1, Sme2.5_08108.1_g00004.1, Sme2.5_02734.1_g00002.1, Sme2.5_03681.1_g00013.1, Sme2.5_00120.1_g00003.1, Sme2.5_10899.1_g00002.1, Sme2.5_08874.1_g00003.1, Sme2.5_02618.1_g00004.1, Sme2.5_13790.1_g00003.1, Sme2.5_10306.1_g00002.1, Sme2.5_02700.1_g00005.1, Sme2.5_11217.1_g00001.1,
Sme2.5_01443.1_g00006.1, Sme2.5_04015.1_g00004.1, Sme2.5_02533.1_g00003.1, Sme2.5_11220.1_g00002.1, Sme2.5_05806.1_g00002.1, Sme2.5_00117.1_g00008.1, Sme2.5_28973.1_g00001.1, Sme2.5_05406.1_g00003.1, Sme2.5_15602.1_g00002.1, Sme2.5_11506.1_g00005.1, Sme2.5_19472.1_g00003.1, Sme2.5_01643.1_g00012.1, Sme2.5_18878.1_g00002.1, Sme2.5_00805.1_g00004.1, Sme2.5_00842.1_g00002.1, Sme2.5_07709.1_g00004.1, Sme2.5_11491.1_g00001.1, Sme2.5_00565.1_g00005.1, Sme2.5_00987.1_g00002.1, Sme2.5_20670.1_g00001.1, Sme2.5_30108.1_g00001.1, Sme2.5_00004.1_g00010.1, Sme2.5_00954.1_g00007.1, Sme2.5_02450.1_g00003.1, Sme2.5_00830.1_g00012.1,
Sme2.5_06852.1_g00002.1, Sme2.5_08713.1_g00001.1, Sme2.5_12650.1_g00002.1, Sme2.5_04912.1_g00007.1, Sme2.5_14068.1_g00001.1, Sme2.5_15182.1_g00001.1, Sme2.5_01155.1_g00001.1, Sme2.5_04428.1_g00004.1, Sme2.5_00789.1_g00005.1, Sme2.5_00181.1_g00014.1, Sme2.5_14902.1_g00002.1, Sme2.5_06185.1_g00004.1, Sme2.5_00446.1_g00025.1, Sme2.5_02674.1_g00005.1, Sme2.5_02119.1_g00003.1, Sme2.5_00625.1_g00005.1, Sme2.5_08368.1_g00003.1, Sme2.5_06419.1_g00003.1, Sme2.5_02377.1_g00009.1, Sme2.5_01002.1_g00004.1, Sme2.5_23247.1_g00001.1, Sme2.5_00803.1_g00020.1, Sme2.5_18338.1_g00003.1, Sme2.5_06006.1_g00003.1, Sme2.5_15679.1_g00001.1,
Sme2.5_00401.1_g00019.1, Sme2.5_05799.1_g00001.1, Sme2.5_12156.1_g00001.1, Sme2.5_10391.1_g00005.1, Sme2.5_06504.1_g00004.1, Sme2.5_02085.1_g00008.1, Sme2.5_01564.1_g00010.1, Sme2.5_31641.1_g00001.1, Sme2.5_06807.1_g00003.1, Sme2.5_30433.1_g00001.1, Sme2.5_18397.1_g00002.1, Sme2.5_08511.1_g00004.1, Sme2.5_00068.1_g00014.1, Sme2.5_04395.1_g00002.1, Sme2.5_13468.1_g00001.1, Sme2.5_15810.1_g00001.1, Sme2.5_01346.1_g00006.1, Sme2.5_12847.1_g00002.1, Sme2.5_03749.1_g00007.1, Sme2.5_18251.1_g00004.1, Sme2.5_04214.1_g00004.1, Sme2.5_03549.1_g00001.1, Sme2.5_00065.1_g00027.1, Sme2.5_08022.1_g00003.1, Sme2.5_24417.1_g00002.1,
Sme2.5_00673.1_g00013.1, Sme2.5_04405.1_g00006.1, Sme2.5_07677.1_g00002.1, Sme2.5_00788.1_g00001.1, Sme2.5_03480.1_g00002.1, Sme2.5_08490.1_g00001.1, Sme2.5_01892.1_g00006.1, Sme2.5_01456.1_g00005.1, Sme2.5_01241.1_g00008.1, Sme2.5_02871.1_g00002.1, Sme2.5_13376.1_g00001.1, Sme2.5_14004.1_g00004.1, Sme2.5_02488.1_g00004.1, Sme2.5_26057.1_g00001.1, Sme2.5_00992.1_g00026.1, Sme2.5_04374.1_g00004.1, Sme2.5_01009.1_g00002.1, Sme2.5_04657.1_g00001.1, Sme2.5_00646.1_g00003.1, Sme2.5_01347.1_g00015.1, Sme2.5_29617.1_g00001.1, Sme2.5_10599.1_g00001.1, Sme2.5_07210.1_g00007.1, Sme2.5_10391.1_g00002.1, Sme2.5_01284.1_g00012.1,
Sme2.5_01232.1_g00025.1, Sme2.5_24417.1_g00001.1, Sme2.5_03411.1_g00004.1, Sme2.5_01011.1_g00006.1, Sme2.5_13877.1_g00002.1, Sme2.5_11379.1_g00006.1, Sme2.5_15653.1_g00001.1, Sme2.5_02110.1_g00004.1, Sme2.5_00931.1_g00002.1, Sme2.5_02269.1_g00006.1, Sme2.5_10886.1_g00002.1, Sme2.5_13874.1_g00002.1, Sme2.5_12066.1_g00001.1, Sme2.5_19952.1_g00003.1, Sme2.5_00417.1_g00010.1, Sme2.5_01305.1_g00008.1, Sme2.5_04048.1_g00006.1, Sme2.5_16150.1_g00001.1, Sme2.5_09659.1_g00001.1, Sme2.5_00745.1_g00009.1, Sme2.5_11068.1_g00001.1, Sme2.5_00739.1_g00013.1, Sme2.5_02240.1_g00003.1, Sme2.5_00089.1_g00025.1, Sme2.5_24961.1_g00001.1,
Sme2.5_00057.1_g00025.1, Sme2.5_16877.1_g00001.1, Sme2.5_00622.1_g00005.1, Sme2.5_04229.1_g00002.1, Sme2.5_00017.1_g00027.1, Sme2.5_01570.1_g00016.1, Sme2.5_02192.1_g00002.1, Sme2.5_03763.1_g00004.1, Sme2.5_17749.1_g00002.1, Sme2.5_02368.1_g00005.1, Sme2.5_01170.1_g00013.1, Sme2.5_04928.1_g00004.1, Sme2.5_07009.1_g00003.1, Sme2.5_00134.1_g00006.1, Sme2.5_03762.1_g00002.1, Sme2.5_00237.1_g00012.1, Sme2.5_01808.1_g00005.1, Sme2.5_00943.1_g00005.1, Sme2.5_05478.1_g00003.1, Sme2.5_12239.1_g00001.1, Sme2.5_02033.1_g00004.1, Sme2.5_20428.1_g00001.1, Sme2.5_02412.1_g00004.1, Sme2.5_01524.1_g00005.1, Sme2.5_09484.1_g00005.1,
Sme2.5_06694.1_g00002.1, Sme2.5_09027.1_g00001.1, Sme2.5_25275.1_g00001.1, Sme2.5_00044.1_g00017.1, Sme2.5_03132.1_g00002.1, Sme2.5_04183.1_g00006.1, Sme2.5_03304.1_g00002.1, Sme2.5_01024.1_g00002.1, Sme2.5_00810.1_g00029.1, Sme2.5_05297.1_g00001.1, Sme2.5_03842.1_g00004.1, Sme2.5_06194.1_g00002.1, Sme2.5_01039.1_g00006.1, Sme2.5_00013.1_g00035.1, Sme2.5_02626.1_g00002.1, Sme2.5_03073.1_g00008.1, Sme2.5_02054.1_g00002.1, Sme2.5_02310.1_g00002.1, Sme2.5_01027.1_g00002.1, Sme2.5_07087.1_g00003.1, Sme2.5_27069.1_g00001.1, Sme2.5_02311.1_g00005.1, Sme2.5_02884.1_g00004.1, Sme2.5_08821.1_g00005.1, Sme2.5_08739.1_g00003.1
